Organism: Brassica napus
Source: MapMan bin assignment (PLAZA 5.0)

Genes assigned to this bin (8):
A04p00140, A05p26000, A06p42390, A09p55050, C04p29960, C05p40390, C07p34940, C08p37950

MapMan bin: Amino acid metabolism > biosynthesis > aspartate family > aspartate-derived amino acids > methionine > S-methylmethionine cycle > homocysteine S-methyltransferase
Identifier: 4.1.2.2.6.3.1
Parent bin: Amino acid metabolism > biosynthesis > aspartate family > aspartate-derived amino acids > methionine > S-methylmethionine cycle
